Organism: Candidatus Melainabacteria bacterium, genome GCA_016699165.1 (Other_Bacteria); 10 of 18 orthologous groups of one pathway present.

- GlpA, Glycerol-3-phosphate dehydrogenase (COG0578; EC 1.1.5.3): IPG59_20025 (QQR57247.1, 557 aa)
- GpsA, Glycerol-3-phosphate dehydrogenase (COG0240; EC 1.1.1.94): IPG59_00215 (QQR57949.1, 337 aa), IPG59_19140 (QQR57079.1, 395 aa)
- LldD, Isopentenyl-diphosphate delta-isomerase (COG1304; EC 5.3.3.2): IPG59_17360 (QQR56748.1, 400 aa)
- Dxr, 1-deoxy-D-xylulose 5-phosphate reductoisomerase (COG0743; EC 1.1.1.267): IPG59_19530 (QQR60271.1, 394 aa)
- IspA, Geranylgeranyl pyrophosphate synthase (COG0142; EC 2.5.1.10): IPG59_01975 (QQR58284.1, 326 aa), IPG59_18025 (QQR56874.1, 345 aa)
- IspD, 2-C-methyl-D-erythritol 4-phosphate cytidylyltransferase (COG1211; EC 2.7.7.60): IPG59_00845 (QQR58065.1, 241 aa)
- IspE, 4-diphosphocytidyl-2-C-methyl-D-erythritol 2-phosphate synthase (COG1947; EC 2.7.1.148): IPG59_00720 (QQR58042.1, 313 aa)
- IspF, 2-C-methyl-D-erythritol 2,4-cyclodiphosphate synthase (COG0245; EC 4.6.1.12): IPG59_19730 (QQR57190.1, 162 aa)
- IspG, 4-hydroxy-3-methylbut-2-enyl diphosphate synthase IspG/GcpE (COG0821; EC 1.17.7.1;EC 1.17.7.3): IPG59_03860 (QQR58643.1, 414 aa)
- IspH, 4-Hydroxy-3-methylbut-2-enyl diphosphate reductase IspH (COG0761; EC 1.17.7.4): IPG59_03390 (QQR58554.1, 389 aa)
Not found in this genome: DAK1 (COG2376), GldA (COG0371), PksG (COG3425), HMG1 (COG1257), ERG12 (COG1577), ERG8 (COG3890), MVD1 (COG3407), Idi (COG1443)

Pathway or system: Isoprenoid biosynthesis.
